Cell wall organisation > hemicellulose > xyloglucan > modification and degradation > xyloglucan O-acetyltransferase (AXY4)
Carpinus fangiana, MapMan bin assignment (PLAZA 5.0)

Identifier: 21.2.1.2.2
Parent bin: Cell wall organisation > hemicellulose > xyloglucan > modification and degradation

Genes assigned to this bin (1):
- Cfa009128
